Target: Slc44a2
Organism: Mus musculus (translated from human by orthology)
Evidence: text mining, prediction, high-throughput screens or automatic expansion of pathway diagrams; not curated as such by hand
Identifier: Q8BY89
Protein name: Choline transporter-like protein 2

Text-mined or predicted regulation:
Transcription factors without a cited paper, each regulates transcription of Slc44a2: Adnp, Sp4 [ReMap, DoRothEA confidence D]; Cebpa [HOCOMOCO, PAZAR, DoRothEA confidence C]; Ctcf, E2f1, Egr1, Esr1, Ets1, Gata2, Gata3, Hnf4a, Tfap2c [PAZAR, DoRothEA confidence D]; Ebf1 [ENCODE-proximal]; Hdac2 [ENCODE-distal]; Sox2, Stat1 [JASPAR, PAZAR, DoRothEA confidence C]